2-deoxy-D-ribose 1-phosphate degradation in Heliomicrobium gestii

Class: Carbohydrate degradation. Proteins placed by automatic annotation (unreviewed entries).

Sub-pathway: D-glyceraldehyde 3-phosphate and acetaldehyde from 2-deoxy-alpha-D-ribose 1-phosphate
Step 2 of 2: deoxyribose-phosphate aldolase (EC 4.1.2.4). Genes: deoC (GTO89_14580, A0A845LBS7)
  2-deoxy-D-ribose 5-phosphate = D-glyceraldehyde 3-phosphate + acetaldehyde [RHEA:12821]
